Peptidoglycan biosynthesis in Virgibacillus indicus

Class: Cell wall biogenesis. Proteins placed by automatic annotation (unreviewed entries).

Member: D-alanine--D-alanine ligase (EC 6.3.2.4). Genes: ddl (CIL03_08045, A0A265NAA4)
  2 D-alanine + ATP = D-alanyl-D-alanine + ADP + phosphate + H(+) [RHEA:11224]
Member: UDP-N-acetylmuramate dehydrogenase (EC 1.3.1.98). Genes: murB (CIL03_08245, A0A265NC12)
  UDP-N-acetyl-alpha-D-muramate + NADP(+) = UDP-N-acetyl-3-O-(1-carboxyvinyl)-alpha-D-glucosamine + NADPH + H(+) [RHEA:12248]
Member: glutamate racemase (EC 5.1.1.3). Genes: murI (CIL03_01245, A0A265NDE6)
  L-glutamate = D-glutamate [RHEA:12813]
Member: UDP-N-acetylmuramoyl-L-alanine--D-glutamate ligase (EC 6.3.2.9). Genes: murD (CIL03_04475, A0A265NF16)
  UDP-N-acetyl-alpha-D-muramoyl-L-alanine + D-glutamate + ATP = UDP-N-acetyl-alpha-D-muramoyl-L-alanyl-D-glutamate + ADP + phosphate + H(+) [RHEA:16429]
Member: UDP-N-acetylglucosamine 1-carboxyvinyltransferase (EC 2.5.1.7). Genes: murA (CIL03_12510, A0A265N9H8), murA (CIL03_12365, A0A265NAD0)
  phosphoenolpyruvate + UDP-N-acetyl-alpha-D-glucosamine = UDP-N-acetyl-3-O-(1-carboxyvinyl)-alpha-D-glucosamine + phosphate [RHEA:18681]
Member: UDP-N-acetylmuramate--L-alanine ligase (EC 6.3.2.8). Genes: murC (CIL03_00655, A0A265NE08)
  UDP-N-acetyl-alpha-D-muramate + L-alanine + ATP = UDP-N-acetyl-alpha-D-muramoyl-L-alanine + ADP + phosphate + H(+) [RHEA:23372]
Member: UDP-N-acetylmuramoyl-L-alanyl-D-glutamate--2,6-diaminopimelate ligase (EC 6.3.2.13). Genes: murE (CIL03_04490, A0A265NED2)
  UDP-N-acetyl-alpha-D-muramoyl-L-alanyl-D-glutamate + meso-2,6-diaminopimelate + ATP = UDP-N-acetyl-alpha-D-muramoyl-L-alanyl-gamma-D-glutamyl-meso-2,6-diaminopimelate + ADP + phosphate + H(+) [RHEA:23676]
Member: UDP-N-acetylmuramoyl-tripeptide--D-alanyl-D-alanine ligase (EC 6.3.2.10). Genes: murF (CIL03_04485, A0A265NG09)
  D-alanyl-D-alanine + UDP-N-acetyl-alpha-D-muramoyl-L-alanyl-gamma-D-glutamyl-meso-2,6-diaminopimelate + ATP = UDP-N-acetyl-alpha-D-muramoyl-L-alanyl-gamma-D-glutamyl-meso-2,6-diaminopimeloyl-D-alanyl-D-alanine + ADP + phosphate + H(+) [RHEA:28374]
Member: phospho-N-acetylmuramoyl-pentapeptide-transferase (EC 2.7.8.13). Genes: mraY (CIL03_04480, A0A265NEE9)
  UDP-N-acetyl-alpha-D-muramoyl-L-alanyl-gamma-D-glutamyl-meso-2,6-diaminopimeloyl-D-alanyl-D-alanine + di-trans,octa-cis-undecaprenyl phosphate = di-trans,octa-cis-undecaprenyl diphospho-N-acetyl-alpha-D-muramoyl-L-alanyl-D-glutamyl-meso-2,6-diaminopimeloyl-D-alanyl-D-alanine + UMP [RHEA:28386]
Member: undecaprenyldiphospho-muramoylpentapeptide beta-N-acetylglucosaminyltransferase (EC 2.4.1.227). Genes: murG (CIL03_14290, A0A265N8T5)
  di-trans,octa-cis-undecaprenyl diphospho-N-acetyl-alpha-D-muramoyl-L-alanyl-D-glutamyl-meso-2,6-diaminopimeloyl-D-alanyl-D-alanine + UDP-N-acetyl-alpha-D-glucosamine = di-trans,octa-cis-undecaprenyl diphospho-[N-acetyl-alpha-D-glucosaminyl-(1->4)]-N-acetyl-alpha-D-muramoyl-L-alanyl-D-glutamyl-meso-2,6-diaminopimeloyl-D-alanyl-D-alanine + UDP + H(+) [RHEA:31227]
Other members. Genes: CIL03_11055 (A0A265NAK4), CIL03_07155 (A0A265NCD3), CIL03_02630 (A0A265NDD2), CIL03_04500 (A0A265NEF4), CIL03_02150 (A0A265NES6), CIL03_04495 (A0A265NF09)
